Organism: Halotalea alkalilenta. Proteins placed by automatic annotation (unreviewed entries).

Sub-pathway: UDP-N-acetyl-alpha-D-glucosamine from N-acetyl-alpha-D-glucosamine 1-phosphate
Step 1 of 1: UDP-N-acetylglucosamine diphosphorylase (EC 2.7.7.23); glucosamine-1-phosphate N-acetyltransferase (EC 2.3.1.157). Genes: glmU (A5892_02100, A0A172YAX2)
  N-acetyl-alpha-D-glucosamine 1-phosphate + UTP + H(+) = UDP-N-acetyl-alpha-D-glucosamine + diphosphate [RHEA:13509]
  alpha-D-glucosamine 1-phosphate + acetyl-CoA = N-acetyl-alpha-D-glucosamine 1-phosphate + CoA + H(+) [RHEA:13725]

Pathway: UDP-N-acetyl-alpha-D-glucosamine biosynthesis (nucleotide-sugar biosynthesis) in Halotalea alkalilenta.
